Adenosylcobalamin biosynthesis in Rufibacter tibetensis

Class: Cofactor biosynthesis. Proteins placed by automatic annotation (unreviewed entries).

Sub-pathway: adenosylcobalamin from cob(II)yrinate a,c-diamide
Step 2 of 7: corrinoid adenosyltransferase (EC 2.5.1.17). Genes: DC20_02895 (A0A0P0C9K2)
  2 cob(II)alamin + reduced [electron-transfer flavoprotein] + 2 ATP = 2 adenosylcob(III)alamin + 2 triphosphate + oxidized [electron-transfer flavoprotein] + 3 H(+) [RHEA:28671]
  2 cob(II)yrinate a,c diamide + reduced [electron-transfer flavoprotein] + 2 ATP = 2 adenosylcob(III)yrinate a,c-diamide + 2 triphosphate + oxidized [electron-transfer flavoprotein] + 3 H(+) [RHEA:11528]
